A KEGG organism pathway
Organism: Mycolicibacterium rufum (Prokaryotes > Bacteria > Actinomycetota > Mycolicibacterium)
Derived from the reference map by orthology, which does not show that the pathway is active here.

## Reaction sequence 1
1. D-Glucose 1-phosphate => dTDP-glucose. dTTP + D-Glucose 1-phosphate <=> Diphosphate + dTDP-glucose (R02328, EC 2.7.7.24). Catalysed by glucose-1-phosphate thymidylyltransferase: rfbA (MJO55_02130), rfbA (MJO55_07235).
2. dTDP-glucose => dTDP-4-oxo-6-deoxy-D-glucose. dTDP-glucose <=> dTDP-4-oxo-6-deoxy-D-glucose + H2O (R06513, EC 4.2.1.46). Catalysed by dTDP-glucose 4,6-dehydratase: rfbB (MJO55_05620), MJO55_13645.
3. dTDP-4-oxo-6-deoxy-D-glucose <=> dTDP-4-dehydro-beta-L-rhamnose (R06514, EC 5.1.3.13). Catalysed by dTDP-4-dehydrorhamnose 3,5-epimerase: rfbC (MJO55_24350), MJO55_05615; dTDP-4-dehydrorhamnose 3,5-epimerase/reductase: MJO55_07230.
4. dTDP-4-dehydro-beta-L-rhamnose => dTDP-L-rhamnose. dTDP-L-rhamnose + NADP+ <=> dTDP-4-dehydro-beta-L-rhamnose + NADPH + H+ (R02777, EC 1.1.1.133). Catalysed by dTDP-4-dehydrorhamnose reductase: rfbD (MJO55_07435); dTDP-4-dehydrorhamnose 3,5-epimerase/reductase: MJO55_07230.

## Further reactions
  dTDP-6-deoxy-beta-L-talose <=> dTDP-L-rhamnose (R10279, EC 5.1.3.25). Catalysed by dTDP-L-rhamnose 4-epimerase: MJO55_03650.

## Compounds on the reference map, across all species
D-Glucose 1-phosphate; dTDP-4-dehydro-beta-L-rhamnose; dTDP-glucose; dTDP-6-deoxy-beta-L-talose; dTDP-L-rhamnose; dTDP-4-amino-4,6-dideoxy-D-glucose; dTDP-D-glucuronate; dTDP-3,4-dioxo-2,6-dideoxy-D-glucose; dTDP-D-fucose; dTDP-4-dimethylamino-4,6-dideoxy-5-C-methyl-D-allose; dTDP-4-oxo-5-C-methyl-L-rhamnose; dTDP-4-amino-4,6-dideoxy-5-C-methyl-D-allose; dTDP-4-oxo-6-deoxy-D-glucose; dTDP-3-oxo-6-deoxy-D-glucose; dTDP-3-oxo-4,6-dideoxy-D-glucose; dTDP-3-amino-3,4,6-trideoxy-D-glucose; dTDP-D-desosamine; dTDP-6-deoxy-D-allose; dTDP-3-methyl-4-oxo-2,6-dideoxy-L-allose; dTDP-L-mycarose; Maltol; dTDP-L-megosamine; dTDP-L-olivose; dTDP-L-oleandrose; dTDP-4-oxo-2,6-dideoxy-D-glucose; dTDP-3-amino-3,6-dideoxy-D-glucose; dTDP-4-oxo-6-deoxy-D-allose; dTDP-4-oxo-2,6-dideoxy-L-mannose; dTDP-4-oxo-2,6-dideoxy-D-allose; dTDP-D-mycaminose; dTDP-3-amino-2,3,6-trideoxy-4-keto-D-glucose; dTDP-5-dimethyl-L-lyxose; dTDP-3-oxo-2,6-dideoxy-D-glucose; dTDP-2,6-dideoxy-D-kanosamine; dTDP-D-angolosamine; dTDP-4-oxo-2,3,6-trideoxy-D-glucose; dTDP-4-amino-2,3,4,6-tetradeoxy-D-glucose; dTDP-D-forosamine; dTDP-3-methyl-4-oxo-2,6-dideoxy-D-glucose; dTDP-3-amino-3,6-dideoxy-alpha-D-galactopyranose; dTDP-3-dimethylamino-3,6-dideoxy-alpha-D-galactopyranose; dTDP-3-dehydro-6-deoxy-alpha-D-galactopyranose; dTDP-3-acetamido-3,6-dideoxy-alpha-D-galactopyranose; dTDP-alpha-D-fucofuranose; dTDP-3-O-methyl-4-oxo-2,6-dideoxy-L-mannose; dTDP-3-N,N-dimethylamino-2,3,6-trideoxy-4-keto-D-glucose; dTDP-3-N,N-dimethylamino-4-oxo-2,3,6-trideoxy-L-allose; dTDP-4-hydroxyamino-4,6-dideoxy-alpha-D-glucose; dTDP-4-deoxy-4-thio-alpha-D-digitoxose; dTDP-3-O-methyl-beta-L-rhamnose; dTDP-4-oxo-alpha-D-xylose; dTDP-4-oxo-2-deoxy-alpha-D-pentos-2-ene; dTDP-4-oxo-2-deoxy-beta-L-xylose; dTDP-4-amino-2,4-dideoxy-beta-L-xylose; dTDP-4-methylamino-2,4-dideoxy-beta-L-xylose; dTDP-4-ethylamino-3-O-methyl-2,4-dideoxy-L-threo-pentopyranose; dTDP-3-methyl-4-oxo-alpha-D-ribopyranose; dTDP-madurosamine

This pathway is Polyketide sugar unit biosynthesis - Mycolicibacterium rufum.
KEGG pathway mrf00523
Class: Metabolism > Metabolism of terpenoids and polyketides

## Modules complete in this genome
  dTDP-L-Rha biosynthesis, Glc-1P => dTDP-L-Rha (M00793)

## Related pathways
  Novobiocin biosynthesis; Amino sugar and nucleotide sugar metabolism; Streptomycin biosynthesis; Biosynthesis of enediyne antibiotics
